Tetrahydrofolate interconversion in Aspergillus luchuensis

Class: One-carbon metabolism. Proteins placed by automatic annotation (unreviewed entries).

Member: glycine hydroxymethyltransferase (EC 2.1.2.1). Genes: SHM2 (AKAW2_70258A, A0A146FFX7), SHM1 (AKAW2_60736S, A0A146FXE9)
  (6R)-5,10-methylene-5,6,7,8-tetrahydrofolate + glycine + H2O = (6S)-5,6,7,8-tetrahydrofolate + L-serine [RHEA:15481]
Other members. Genes: AKAW2_21343A (A0A146FKQ5), ADE3 (AKAW2_11035S, A0A7R7W062), AKAW2_40591A (A0A7R7W9N7)
